Organism: Mycolicibacterium psychrotolerans. Proteins placed by automatic annotation (unreviewed entries).

Sub-pathway: 2-oxobutanoate from L-threonine
Step 1 of 1: threonine ammonia-lyase (EC 4.3.1.19). Genes: ilvA (MPSYJ_39120, A0A7I7MDP5)
  L-threonine = 2-oxobutanoate + NH4(+) [RHEA:22108]

Sub-pathway: L-isoleucine from 2-oxobutanoate
Step 1 of 4: acetolactate synthase (EC 2.2.1.6). Genes: MPSYJ_07020 (A0A7I7M4X3), MPSYJ_19080 (A0A7I7M9B0), ilvX (MPSYJ_16540, A0A7I7M9L6), MPSYJ_28030 (A0A7I7MC00), ilvB (MPSYJ_45410, A0A7I7MH16), ilvH (MPSYJ_45400, A0A7I7MIK0), MPSYJ_53410 (A0A7I7MJA3)
  2 pyruvate + H(+) = (2S)-2-acetolactate + CO2 [RHEA:25249]
Step 2 of 4: ketol-acid reductoisomerase (NADP(+)) (EC 1.1.1.86); ketol-acid reductoisomerase [NAD(P)(+)] (EC 1.1.1.383). Genes: ilvC (MPSYJ_45390, A0A7I7MFX4)
  (2R)-2,3-dihydroxy-3-methylbutanoate + NADP(+) = (2S)-2-acetolactate + NADPH + H(+) [RHEA:22068]
  (2R,3R)-2,3-dihydroxy-3-methylpentanoate + NADP(+) = (S)-2-ethyl-2-hydroxy-3-oxobutanoate + NADPH + H(+) [RHEA:13493]
Step 3 of 4: dihydroxy-acid dehydratase (EC 4.2.1.9). Genes: ilvD (MPSYJ_06970, A0A7I7M5M1)
  (2R,3R)-2,3-dihydroxy-3-methylpentanoate = (S)-3-methyl-2-oxopentanoate + H2O [RHEA:27694]
  (2R)-2,3-dihydroxy-3-methylbutanoate = 3-methyl-2-oxobutanoate + H2O [RHEA:24809]
Step 4 of 4: branched-chain-amino-acid transaminase (EC 2.6.1.42). Genes: ilvE (MPSYJ_30850, A0A7I7MBK0)
  L-isoleucine + 2-oxoglutarate = (S)-3-methyl-2-oxopentanoate + L-glutamate [RHEA:24801]
  L-valine + 2-oxoglutarate = 3-methyl-2-oxobutanoate + L-glutamate [RHEA:24813]
  L-leucine + 2-oxoglutarate = 4-methyl-2-oxopentanoate + L-glutamate [RHEA:18321]

Pathway: L-isoleucine biosynthesis (amino-acid biosynthesis) in Mycolicibacterium psychrotolerans.
